Organism: Streptococcus cuniculipharyngis. Proteins placed by automatic annotation (unreviewed entries).

Sub-pathway: glycine from L-serine
Step 1 of 1: glycine hydroxymethyltransferase (EC 2.1.2.1). Genes: glyA (FRX57_00960, A0A5C5SF98)
  (6R)-5,10-methylene-5,6,7,8-tetrahydrofolate + glycine + H2O = (6S)-5,6,7,8-tetrahydrofolate + L-serine [RHEA:15481]

Pathway: glycine biosynthesis (amino-acid biosynthesis) in Streptococcus cuniculipharyngis.
